Prephenate biosynthesis in Salisediminibacterium halotolerans

Class: Metabolic intermediate biosynthesis. Proteins placed by automatic annotation (unreviewed entries).

Sub-pathway: prephenate from chorismate
Step 1 of 1: chorismate mutase (EC 5.4.99.5). Genes: SAMN05444126_10162 (A0A1H9P2C6)
  chorismate = prephenate [RHEA:13897]
